5-phospho-alpha-D-ribose 1-diphosphate biosynthesis in Desulfosoma caldarium

Class: Metabolic intermediate biosynthesis. Proteins placed by automatic annotation (unreviewed entries).

Sub-pathway: 5-phospho-alpha-D-ribose 1-diphosphate from D-ribose 5-phosphate (route I)
Step 1 of 1: ribose-phosphate diphosphokinase (EC 2.7.6.1). Genes: prs (EDC27_0842, A0A3N1VN85)
  D-ribose 5-phosphate + ATP = 5-phospho-alpha-D-ribose 1-diphosphate + AMP + H(+) [RHEA:15609]
